Organism: Paenibacillus herberti. Proteins placed by automatic annotation (unreviewed entries).

Member: beta-ketoacyl-[acyl-carrier-protein] synthase III (EC 2.3.1.180); branched-chain beta-ketoacyl-[acyl-carrier-protein] synthase (EC 2.3.1.300). Genes: fabH (CGZ75_04405, A0A229P1W8)
  malonyl-[ACP] + acetyl-CoA + H(+) = 3-oxobutanoyl-[ACP] + CO2 + CoA [RHEA:12080]
  2-methylpropanoyl-CoA + malonyl-[ACP] + H(+) = 4-methyl-3-oxopentanoyl-[ACP] + CO2 + CoA [RHEA:42268]
  3-methylbutanoyl-CoA + malonyl-[ACP] + H(+) = 5-methyl-3-oxohexanoyl-[ACP] + CO2 + CoA [RHEA:42272]
  (2S)-2-methylbutanoyl-CoA + malonyl-[ACP] + H(+) = (4S)-4-methyl-3-oxohexanoyl-[ACP] + CO2 + CoA [RHEA:42276]
Member: 3-oxoacyl-[acyl-carrier-protein] reductase (EC 1.1.1.100). Genes: CGZ75_04415 (A0A229P124)
  a (3R)-hydroxyacyl-[ACP] + NADP(+) = a 3-oxoacyl-[ACP] + NADPH + H(+) [RHEA:17397]
Member: trans-2-enoyl-CoA reductase (NAD(+)) (EC 1.3.1.44). Genes: fabV (CGZ75_09990, A0A229P515)
  a 2,3-saturated acyl-CoA + NAD(+) = a (2E)-enoyl-CoA + NADH + H(+) [RHEA:18177]
Member: beta-ketoacyl-[acyl-carrier-protein] synthase I (EC 2.3.1.41); beta-ketoacyl-[acyl-carrier-protein] synthase II (EC 2.3.1.179). Genes: fabF (CGZ75_04425, A0A229P1E5), CGZ75_07495 (A0A229P309), fabF (CGZ75_11410, A0A229P5K4)
  a fatty acyl-[ACP] + malonyl-[ACP] + H(+) = a 3-oxoacyl-[ACP] + holo-[ACP] + CO2 [RHEA:22836]
  (9Z)-hexadecenoyl-[ACP] + malonyl-[ACP] + H(+) = 3-oxo-(11Z)-octadecenoyl-[ACP] + holo-[ACP] + CO2 [RHEA:55040]
Other members. Genes: acpP (CGZ75_04420, A0A229P1K4), accB (CGZ75_08830, A0A229P641)

Pathway: fatty acid biosynthesis (lipid metabolism) in Paenibacillus herberti.
